# Nucleotide excision repair - Sinocyclocheilus rhinocerous
KEGG pathway srx03420
Organism: Sinocyclocheilus rhinocerous (Eukaryotes > Animals > Fishes > Cypriniformes)
The steps and any description are KEGG's general ones. This genome's genes are matched to them by orthology.
Class: Genetic Information Processing > Replication and repair

Nucleotide excision repair (NER) is a mechanism to recognize and repair bulky DNA damage caused by compounds, environmental carcinogens, and exposure to UV-light. In humans hereditary defects in the NER pathway are linked to at least three diseases: xeroderma pigmentosum (XP), Cockayne syndrome (CS), and trichothiodystrophy (TTD). The repair of damaged DNA involves at least 30 polypeptides within two different sub-pathways of NER known as transcription-coupled repair (TCR-NER) and global genome repair (GGR-NER). TCR refers to the expedited repair of lesions located in the actively transcribed strand of genes by RNA polymerase II (RNAP II). In GGR-NER the first step of damage recognition involves XPC-hHR23B complex together with XPE complex (in prokaryotes, uvrAB complex). The following steps of GGR-NER and TCR-NER are similar.

## Genes
* 107720222: cyclin-dependent kinase 7 [K02202; EC 2.7.11.22, 2.7.11.23]
* 107756278: cyclin-dependent kinase 7-like [K02202; EC 2.7.11.22, 2.7.11.23]
* 107716540: DNA polymerase epsilon catalytic subunit A-like [K02324; EC 2.7.7.7]
* pole (107755809): DNA polymerase epsilon catalytic subunit A [K02324; EC 2.7.7.7]
* 107732039: DNA polymerase epsilon subunit 2-like [K02325; EC 2.7.7.7]
* pole2 (107748247): LOW QUALITY PROTEIN: DNA polymerase epsilon subunit 2 [K02325; EC 2.7.7.7]
* pole3 (107723347): DNA polymerase epsilon subunit 3 [K02326; EC 2.7.7.7]
* 107740970: DNA polymerase epsilon subunit 3-like [K02326; EC 2.7.7.7]
* 107731044: DNA polymerase delta catalytic subunit-like [K02327; EC 2.7.7.7]
* 107754155: DNA polymerase delta catalytic subunit-like [K02327; EC 2.7.7.7]
* 107747204: DNA polymerase delta subunit 2-like [K02328]
* polr2a (107733452): DNA-directed RNA polymerase II subunit RPB1 [K03006; EC 2.7.7.6]
* 107738966: DNA-directed RNA polymerase II subunit RPB1-like isoform X1 [K03006; EC 2.7.7.6]
* 107733939: DNA-directed RNA polymerases I, II, and III subunit RPABC5 [K03007]
* polr2l (107737024): DNA-directed RNA polymerases I, II, and III subunit RPABC5 [K03007]
* polr2j (107710717): DNA-directed RNA polymerase II subunit RPB11-a [K03008]
* 107738328: DNA-directed RNA polymerases I, II, and III subunit RPABC4-like [K03009]
* polr2k (107748362): DNA-directed RNA polymerases I, II, and III subunit RPABC4 [K03009]
* 107750329: DNA-directed RNA polymerase II subunit RPB2-like [K03010; EC 2.7.7.6]
* 107751318: DNA-directed RNA polymerase II subunit RPB2 isoform X1 [K03010; EC 2.7.7.6]
* polr2c (107707432): DNA-directed RNA polymerase II subunit RPB3 [K03011]
* 107705117: DNA-directed RNA polymerase II subunit RPB4 [K03012]
* 107708593: DNA-directed RNA polymerase II subunit RPB4-like [K03012]
* 107719624: DNA-directed RNA polymerases I, II, and III subunit RPABC1-like [K03013]
* 107728579: DNA-directed RNA polymerases I, II, and III subunit RPABC1 isoform X1 [K03013]
* 107711805: DNA-directed RNA polymerases I, II, and III subunit RPABC2 [K03014]
* 107727050: DNA-directed RNA polymerases I, II, and III subunit RPABC2-like [K03014]
* polr2g (107710303): DNA-directed RNA polymerase II subunit RPB7 [K03015]
* 107741085: DNA-directed RNA polymerase II subunit RPB7-like [K03015]
* polr2h (107731657): DNA-directed RNA polymerases I, II, and III subunit RPABC3 [K03016]
* 107732651: DNA-directed RNA polymerases I, II, and III subunit RPABC3-like [K03016]
* polr2i (107711087): DNA-directed RNA polymerase II subunit RPB9 [K03017]
* gtf2h1 (107724658): LOW QUALITY PROTEIN: general transcription factor IIH subunit 1 [K03141]
* gtf2h2 (107744463): general transcription factor IIH subunit 2-like protein [K03142]
* 107752507: general transcription factor IIH subunit 2-like [K03142]
* 107728160: general transcription factor IIH subunit 3-like isoform X1 [K03143]
* gtf2h3 (107740007): general transcription factor IIH subunit 3-like [K03143]
* gtf2h4 (107754830): general transcription factor IIH subunit 4 [K03144]
* 107706527: DNA polymerase delta subunit 3-like isoform X1 [K03504]
* 107719019: DNA polymerase delta subunit 3-like isoform X1 [K03504]
* 107730517: DNA polymerase delta subunit 4-like isoform X1 [K03505]
* 107746491: DNA polymerase delta subunit 4-like [K03505]
* 107747219: DNA polymerase epsilon subunit 4-like isoform X1 [K03506; EC 2.7.7.7]
* pole4 (107757931): DNA polymerase epsilon subunit 4-like [K03506; EC 2.7.7.7]
* 107723609: RING-box protein 1-like [K03868; EC 2.3.2.32]
* rbx1 (107748812): E3 ubiquitin-protein ligase RBX1 [K03868; EC 2.3.2.32]
* 107736612: proliferating cell nuclear antigen-like [K04802]
* pcna (107746219): proliferating cell nuclear antigen [K04802]
* 107758681: proliferating cell nuclear antigen-like [K04802]
* 107720191: cyclin-H-like [K06634]
* 107753181: cyclin-H-like isoform X1 [K06634]
* rpa1 (107743720): replication protein A 70 kDa DNA-binding subunit-like [K07466]
* rpa1 (107744798): replication protein A 70 kDa DNA-binding subunit [K07466]
* 107708220: DNA damage-binding protein 2-like isoform X1 [K10140]
* ddb2 (107738696): DNA damage-binding protein 2 isoform X1 [K10140]
* 107743893: DNA excision repair protein ERCC-8-like isoform X1 [K10570]
* 107752444: DNA excision repair protein ERCC-8-like isoform X1 [K10570]
* 107744545: cullin-4B-like [K10609]
* cul4a (107747064): cullin-4A [K10609]
* 107752014: cullin-4B-like [K10609]
* ddb1 (107711352): DNA damage-binding protein 1 [K10610]
* 107728187: LOW QUALITY PROTEIN: DNA damage-binding protein 1-like [K10610]
* rpa2 (107713930): replication protein A 32 kDa subunit-like [K10739]
* 107731561: replication protein A 14 kDa subunit-like [K10740]
* 107754810: replication protein A 14 kDa subunit-like [K10740]
* lig1 (107721790): DNA ligase 1 isoform X1 [K10747; EC 6.5.1.1, 6.5.1.6, 6.5.1.7]
* 107709439: replication factor C subunit 1-like [K10754]
* 107757601: LOW QUALITY PROTEIN: replication factor C subunit 1-like [K10754]
* rfc4 (107713881): replication factor C subunit 4 [K10755]
* 107715279: replication factor C subunit 2-like [K10755]
* 107756118: replication factor C subunit 2-like [K10755]
* 107716544: replication factor C subunit 5-like isoform X1 [K10756]
* 107728889: replication factor C subunit 3-like [K10756]
* rfc3 (107734475): replication factor C subunit 3 [K10756]
* rfc5 (107755831): replication factor C subunit 5 isoform X1 [K10756]
* xpc (107717510): DNA repair protein complementing XP-C cells isoform X1 [K10838]
* rad23ab (107717165): UV excision repair protein RAD23 homolog B-like [K10839]
* 107717761: UV excision repair protein RAD23 homolog B-like [K10839]
* rad23b (107724711): UV excision repair protein RAD23 homolog B-like [K10839]
* 107742788: UV excision repair protein RAD23 homolog B-like [K10839]
* rad23aa (107747426): UV excision repair protein RAD23 homolog A-like [K10839]
* 107757047: UV excision repair protein RAD23 homolog A-like [K10839]
* 107710936: centrin-2-like [K10840]
* cetn2 (107733447): caltractin-like [K10840]
* 107708008: DNA excision repair protein ERCC-6-like [K10841]
* 107757150: DNA excision repair protein ERCC-6-like isoform X1 [K10841]
* mnat1 (107707092): CDK-activating kinase assembly factor MAT1-like [K10842]
* 107757134: CDK-activating kinase assembly factor MAT1-like [K10842]
* 107705543: TFIIH basal transcription factor complex helicase XPB subunit-like isoform X1 [K10843; EC 5.6.2.4]
* 107706662: TFIIH basal transcription factor complex helicase XPB subunit isoform X1 [K10843; EC 5.6.2.4]
* 107718279: TFIIH basal transcription factor complex helicase XPD subunit-like [K10844; EC 5.6.2.3]
* ercc2 (107743694): TFIIH basal transcription factor complex helicase XPD subunit [K10844; EC 5.6.2.3]
* 107721375: general transcription factor IIH subunit 5-like [K10845]
* gtf2h5 (107737323): general transcription factor IIH subunit 5 [K10845]
* ercc5 (107748327): DNA repair protein complementing XP-G cells isoform X1 [K10846]
* 107723178: DNA repair protein complementing XP-A cells homolog [K10847]
* xpa (107758894): DNA repair protein complementing XP-A cells homolog [K10847]
* ercc4 (107731380): DNA repair endonuclease XPF [K10848; EC 3.1.-.-]
* 107734247: DNA repair endonuclease XPF-like [K10848; EC 3.1.-.-]
* ercc1 (107719824): DNA excision repair protein ERCC-1 [K10849]
* 107731738: DNA excision repair protein ERCC-1-like [K10849]
* 107706729: LOW QUALITY PROTEIN: UV-stimulated scaffold protein A-like [K23720]
* uvssa (107712311): UV-stimulated scaffold protein A isoform X1 [K23720]
